Organism: Oryza sativa Kitaake
Source: MapMan bin assignment (PLAZA 5.0)

Genes assigned to this bin (1):
- OsKitaake04g195600

MapMan bin: RNA biosynthesis > organelle machinery > RNA polymerase activities > plastid-encoded RNA polymerase (PEP) complex > regulatory co-factor components > component TAC5
Identifier: 15.6.1.2.3.1
Parent bin: RNA biosynthesis > organelle machinery > RNA polymerase activities > plastid-encoded RNA polymerase (PEP) complex > regulatory co-factor components
